One subsystem of EMBL GEMs Mycobacterium noviomagense DSM 45145, a genome-scale metabolic model of Mycobacterium noviomagense DSM 45145: 6 reactions and 4 genes.
The model file names no subsystems; reactions are grouped by the subsystem or pathway that their identifiers have in BiGG, VMH, KEGG or MetaCyc, so a group may be only a fragment of its pathway.

1. Acyl Carrier Protein Synthase, EC 3.6.1.-
   CoA + H2O → 2 H+ + Pantetheine 4'-phosphate + Adenosine 3',5'-bisphosphate  (cytosol)
   Genes: WP_083089285.1

2. Hydroxymethylpyrimidine kinase (CTP)
   4-Amino-5-hydroxymethyl-2-methylpyrimidine + CTP → 4-Amino-2-methyl-5-phosphomethylpyrimidine + CDP + H+  (cytosol)
   Genes: WP_083087804.1

3. Hydroxymethylpyrimidine kinase (UTP)
   4-Amino-5-hydroxymethyl-2-methylpyrimidine + UTP → 4-Amino-2-methyl-5-phosphomethylpyrimidine + H+ + UDP  (cytosol)
   Genes: WP_083087804.1

4. Hydroxymethylpyrimidine kinase (GTP)
   4-Amino-5-hydroxymethyl-2-methylpyrimidine + GTP → 4-Amino-2-methyl-5-phosphomethylpyrimidine + GDP + H+  (cytosol)
   Genes: WP_083087804.1

5. 2C-methyl-D-erythritol 2,4 cyclodiphosphate dehydratase
   2-C-methyl-D-erythritol 2,4-cyclodiphosphate + H+ + Ferredoxin (reduced form 4:2) → 1-hydroxy-2-methyl-2-(E)-butenyl 4-diphosphate + H2O + Ferredoxin (oxidized form 4:2)  (cytosol)
   Genes: WP_083087920.1

6. Phosphopantothenate-cysteine ligase, EC 6.3.2.5
   D-4'-Phosphopantothenate + CTP + L-Cysteine → N-((R)-4-Phosphopantothenoyl)-L-cysteine + CDP + H+ + Phosphate  (cytosol)
   Genes: WP_083085804.1

Subsystem: Vitamins and Cofactor Biosynthesis